# Bacterial secretion system - Spirosoma radiotolerans
KEGG pathway srd03070
Organism: Spirosoma radiotolerans (Prokaryotes > Bacteria > Bacteroidota > Spirosoma)
Derived from the reference map by orthology, which does not show that the pathway is active here.
Only part of this genome's gene assignments is listed here.
Class: Environmental Information Processing > Membrane transport

## Genes
  secA (SD10_00500): preprotein translocase subunit SecA [K03070; EC 7.4.2.8]
  SD10_22395: signal recognition particle [K03106; EC 3.6.5.4]
  SD10_25915: cell division protein FtsY [K03110]
  SD10_05795: transporter [K12340]
  SD10_07385: transporter [K12340]
  SD10_07795: transporter [K12340]
  SD10_07960: hypothetical protein [K12340]
  SD10_10695: transporter [K12340]
  SD10_13245: membrane protein [K12340]
  SD10_13330: transporter [K12340]
  SD10_13675: membrane protein [K12340]
  SD10_16255: transporter [K12340]
  SD10_17365: transporter [K12340]
  SD10_19970: transporter [K12340]
  SD10_21090: hypothetical protein [K12340]
  SD10_23900: transporter [K12340]
  SD10_27120: transporter [K12340]
